Pathway: Base excision repair - Erysipelothrix enhydrae
KEGG pathway eeh03410
Organism: Erysipelothrix enhydrae (Prokaryotes > Bacteria > other Bacillota > Erysipelothrix)
The steps and any description are KEGG's general ones. This genome's genes are matched to them by orthology.
Only part of this genome's gene assignments is listed here.
Class: Genetic Information Processing > Replication and repair

Base excision repair (BER) is the predominant DNA damage repair pathway for the processing of small base lesions, derived from oxidation and alkylation damages. BER is normally defined as DNA repair initiated by lesion-specific DNA glycosylases and completed by either of the two sub-pathways: short-patch BER where only one nucleotide is replaced and long-patch BER where 2-13 nucleotides are replaced. Each sub-pathway of BER relies on the formation of protein complexes that assemble at the site of the DNA lesion and facilitate repair in a coordinated fashion. This process of complex formation appears to provide an increase in specificity and efficiency to the BER pathway, thereby facilitating the maintenance of genome integrity by preventing the accumulation of highly toxic repair intermediates.

## Genes
  ligA (LLS04_05020): DNA ligase (NAD+) [K01972; EC 6.5.1.2]
  polA (LLS04_08305): DNA polymerase I [K02335; EC 2.7.7.7]
  mutY (LLS04_03725): A/G-specific adenine glycosylase [K03575; EC 3.2.2.31]
  mutM (LLS04_08300): formamidopyrimidine-DNA glycosylase [K10563; EC 3.2.2.23, 4.2.99.18]
  nth (LLS04_06395): endonuclease III [K10773; EC 3.2.2.-, 4.2.99.18]
